Tricarboxylic acid cycle in Basidiobolus meristosporus CBS 931.73

Class: Carbohydrate metabolism. Proteins placed by automatic annotation (unreviewed entries).

Sub-pathway: succinate from succinyl-CoA (ligase route)
Step 1 of 1: succinate--CoA ligase (ADP-forming) (EC 6.2.1.5). Genes: K493DRAFT_363978 (A0A1Y1WR93), K493DRAFT_279644 (A0A1Y1YN15)
  succinate + ATP + CoA = succinyl-CoA + ADP + phosphate [RHEA:17661]

Sub-pathway: fumarate from succinate (eukaryal route)
Step 1 of 1: succinate dehydrogenase (EC 1.3.5.1). Genes: K493DRAFT_357563 (A0A1Y1XW35), K493DRAFT_265562 (A0A1Y1XXX8), K493DRAFT_353706 (A0A1Y1Y5E5)
  a quinone + succinate = fumarate + a quinol [RHEA:40523]

Not placed at a step:
Other members. Genes: K493DRAFT_355152 (A0A1Y1Y1F7), K493DRAFT_256209 (A0A1Y1YRN0), K493DRAFT_252002 (A0A1Y1Z7P8)
